One subsystem of 16bestgem Nannochloropsis gaditana, a genome-scale metabolic model of Microchloropsis gaditana: 10 reactions and 25 genes.

- 2-oxoglutarate + L-alanine ⇌ L-glutamate + pyruvate in the cytosol. alanine aminotransferase, encoded by (Naga_100127g11) or (Naga_100020g17) or (Naga_100127g11 and Naga_100020g17).
- L-aspartate + 2-oxoglutarate ⇌ oxaloacetate + L-glutamate in the cytosol. aspartate aminotransferase, encoded by (Naga_100063g5) or (Naga_100041g30) or (Naga_100017g28) or (Naga_100041g30 and Naga_100010g40) or (Naga_100010g40) or (Naga_100003g167) or (Naga_100144g10) or (Naga_100027g55).
- 2-oxoglutarate + L-aspartate ⇌ oxaloacetate + L-glutamate in the cytosol. aspartate aminotransferase, encoded by (Naga_100041g30) or (Naga_100063g5) or (Naga_100017g28) or (Naga_100010g40) or (Naga_100144g10) or (Naga_100027g55) or (Naga_100041g30 and Naga_100010g40).
- 2-oxoglutarate + L-alanine ⇌ L-glutamate + pyruvate in the cytosol. alanine aminotransferase, encoded by (Naga_100127g11) or (Naga_100020g17) or (Naga_100127g11 and Naga_100020g17).
- pyruvate + phosphate + ATP ⇌ H+ + phosphoenolpyruvate + AMP + diphosphate in the cytosol. ATP:pyruvate,orthophosphate phosphotransferase, encoded by (Naga_100469g1) or (Naga_100134g1) or (Naga_100043g42).
- phosphoenolpyruvate + hydrogencarbonate → phosphate + oxaloacetate in the cytosol. PEP carboxylase, encoded by (Naga_100016g66) or (Naga_100201g6).
- (S)-malate + NADP+ ⇌ H+ + NADPH + oxaloacetate in the cytosol. (S)-Malate:NADP+ oxidoreductase, encoded by Naga_100855g2.
- oxaloacetate + ATP ⇌ CO2 + phosphoenolpyruvate + ADP in the cytosol. ATP:oxaloacetate carboxy-lyase (transphosphorylating), encoded by Naga_100056g12.
- (S)-malate + NADP+ → pyruvate + CO2 + NADPH in the cytosol. malic enzyme, encoded by (Naga_100014g76) or (Naga_100084g2) or (Naga_100957g1) or (Naga_100035g38).
- hydrogencarbonate + H+ ⇌ CO2 + H2O in the cytosol. carbonic anhydrase, encoded by (Naga_100199g6) or (Naga_100153g3) or (Naga_100203g9) or (Naga_100024g5) or (Naga_100335g4).

Genes: Naga_100127g11, Naga_100020g17, Naga_100063g5, Naga_100041g30, Naga_100017g28, Naga_100010g40, Naga_100003g167, Naga_100144g10, Naga_100027g55, Naga_100855g2, Naga_100014g76, Naga_100084g2, Naga_100957g1, Naga_100035g38, Naga_100016g66, Naga_100201g6, Naga_100056g12, Naga_100469g1, Naga_100134g1, Naga_100043g42, Naga_100199g6, Naga_100153g3, Naga_100203g9, Naga_100024g5, Naga_100335g4

Subsystem: C4 photosynthetic carbon assimilation cycle, PEPCK type